Nucleotide metabolism

Organism: Coffea canephora
Source: Plant Reactome R-CCN-5655149; GO: nucleotide metabolic process (GO:0009117)

Inferred computationally, by protein orthology, from the curated rice pathway; names of forms and residue numbers follow that pathway's proteins.

Parent pathway: Metabolism and regulation
Sub-pathways:
- PRPP biosynthesis I
- Ureide biosynthesis

Participating genes (sub-pathways included) (9): GSCOC_T00005301001, GSCOC_T00018541001, GSCOC_T00018543001, GSCOC_T00018559001, GSCOC_T00021577001, GSCOC_T00028652001, GSCOC_T00028691001, GSCOC_T00029660001, GSCOC_T00038073001